Tetrahydrofolate interconversion in Mesorhizobium alhagi CCNWXJ12-2

Class: One-carbon metabolism. Proteins placed by automatic annotation (unreviewed entries).

Member: glycine hydroxymethyltransferase (EC 2.1.2.1); D-alanine 2-hydroxymethyltransferase (EC 2.1.2.7). Genes: glyA (MAXJ12_15484, H0HSF8), glyA (MAXJ12_23052, H0HWP5)
  (6R)-5,10-methylene-5,6,7,8-tetrahydrofolate + glycine + H2O = (6S)-5,6,7,8-tetrahydrofolate + L-serine [RHEA:15481]
  (6R)-5,10-methylene-5,6,7,8-tetrahydrofolate + D-alanine + H2O = 2-methylserine + (6S)-5,6,7,8-tetrahydrofolate [RHEA:10064]
Member: methylenetetrahydrofolate reductase (NADH) (EC 1.5.1.54); methylenetetrahydrofolate reductase [NAD(P)H] (EC 1.5.1.20). Genes: MAXJ12_16446 (H0HSZ8), MAXJ12_17498 (H0HTK8)
  (6S)-5-methyl-5,6,7,8-tetrahydrofolate + NAD(+) = (6R)-5,10-methylene-5,6,7,8-tetrahydrofolate + NADH + H(+) [RHEA:19821]
Member: formate--tetrahydrofolate ligase (EC 6.3.4.3). Genes: fhs (MAXJ12_09578, H0HP38)
  (6S)-5,6,7,8-tetrahydrofolate + formate + ATP = (6R)-10-formyltetrahydrofolate + ADP + phosphate [RHEA:20221]
Member: methenyltetrahydrofolate cyclohydrolase (EC 3.5.4.9); methylenetetrahydrofolate dehydrogenase (NADP(+)) (EC 1.5.1.5). Genes: folD (MAXJ12_25022, H0HXP2), folD (MAXJ12_25323, H0HXY6)
  (6R)-5,10-methenyltetrahydrofolate + H2O = (6R)-10-formyltetrahydrofolate + H(+) [RHEA:23700]
  (6R)-5,10-methylene-5,6,7,8-tetrahydrofolate + NADP(+) = (6R)-5,10-methenyltetrahydrofolate + NADPH [RHEA:22812]
